Proteasome - Pogonomyrmex barbatus (red harvester ant)
KEGG pathway pbar03050
Organism: Pogonomyrmex barbatus (red harvester ant) (Eukaryotes > Animals > Insects > Hymenoptera)
Genes are placed on KEGG's reference pathway by orthology. The organism may not use every step.
Class: Genetic Information Processing > Folding, sorting and degradation

Genes:
* Rpn3 (105434083): probable 26S proteasome non-ATPase regulatory subunit 3 [K03033]
* 105426966: 26S proteasome non-ATPase regulatory subunit 9 [K06693]
* Rpn5 (105426118): 26S proteasome non-ATPase regulatory subunit 12 [K03035]
* Rpn6 (105428706): 26S proteasome non-ATPase regulatory subunit 11 [K03036]
* Rpn7 (105427389): 26S proteasome non-ATPase regulatory subunit 6 [K03037]
* Rpn8 (105431981): LOW QUALITY PROTEIN: 26S proteasome non-ATPase regulatory subunit 7 [K03038]
* Rpn9 (105429370): 26S proteasome non-ATPase regulatory subunit 13 [K03039]
* Rpn11 (105425023): LOW QUALITY PROTEIN: 26S proteasome non-ATPase regulatory subunit 14 [K03030]
* Rpn12 (105424686): 26S proteasome non-ATPase regulatory subunit 8 [K03031]
* Sem1 (105423697): 26S proteasome complex subunit DSS1 [K10881]
* Rpn10 (105428818): 26S proteasome non-ATPase regulatory subunit 4 [K03029]
* Rpn1 (105423178): 26S proteasome non-ATPase regulatory subunit 2 [K03028]
* 105431458: 26S proteasome non-ATPase regulatory subunit 2-like [K03028]
* Rpn2 (105425393): LOW QUALITY PROTEIN: 26S proteasome non-ATPase regulatory subunit 1-like [K03032]
* Rpn13 (105434248): proteasomal ubiquitin receptor ADRM1 isoform X1 [K06691]
* Rpt1 (105428631): LOW QUALITY PROTEIN: 26S protease regulatory subunit 7 [K03061]
* Rpt2 (105429055): 26S protease regulatory subunit 4 [K03062]
* Rpt6 (105427755): 26S protease regulatory subunit 8 [K03066]
* Rpt4 (105429602): 26S protease regulatory subunit 10B [K03064]
* Rpt5 (105430652): 26S protease regulatory subunit 6A-B [K03065]
* Rpt3 (105424925): 26S protease regulatory subunit 6B [K03063]
* REG (105428705): LOW QUALITY PROTEIN: proteasome activator complex subunit 3 [K06698]
* 105426263: proteasome subunit alpha type-6-like [K02730; EC 3.4.25.1]
* Prosalpha2 (105432388): proteasome subunit alpha type-2 [K02726; EC 3.4.25.1]
* 105428214: uncharacterized protein LOC105428214 [K02728; EC 3.4.25.1]
* Prosalpha4 (105426677): proteasome subunit alpha type-7-1 [K02731; EC 3.4.25.1]
* Prosalpha5 (105432995): proteasome subunit alpha type-5 [K02729; EC 3.4.25.1]
* Prosalpha6 (105429661): proteasome subunit alpha type-1 [K02725; EC 3.4.25.1]
* Prosalpha7 (105424022): proteasome subunit alpha type-3 [K02727; EC 3.4.25.1]
* Prosbeta1 (105424788): proteasome subunit beta type-6 [K02738; EC 3.4.25.1]
* Prosbeta2 (105434184): proteasome subunit beta type-7 [K02739; EC 3.4.25.1]
* Prosbeta3 (105429634): proteasome subunit beta type-3 isoform X1 [K02735; EC 3.4.25.1]
* 105424669: proteasome subunit beta type-2-like [K02734; EC 3.4.25.1]
* Prosbeta5 (105425329): proteasome subunit beta type-5 [K02737; EC 3.4.25.1]
* Prosbeta6 (105422175): proteasome subunit beta type-1 [K02732; EC 3.4.25.1]
* Prosbeta7 (105430669): proteasome subunit beta type-4 [K02736; EC 3.4.25.1]
* PI31 (105424388): proteasome inhibitor PI31 subunit [K06700]
* Pomp (105431303): proteasome maturation protein [K11599]
